Tetrahydrofolate biosynthesis in Candidatus Regiella insecticola LSR1

Class: Cofactor biosynthesis. Proteins placed by automatic annotation (unreviewed entries).

Sub-pathway: 7,8-dihydrofolate from 2-amino-4-hydroxy-6-hydroxymethyl-7,8-dihydropteridine diphosphate and 4-aminobenzoate
Step 1 of 2: dihydropteroate synthase (EC 2.5.1.15). Genes: folP (REG_0958, E0WSM4)
  (7,8-dihydropterin-6-yl)methyl diphosphate + 4-aminobenzoate = 7,8-dihydropteroate + diphosphate [RHEA:19949]
Step 2 of 2: tetrahydrofolate synthase (EC 6.3.2.17); dihydrofolate synthase (EC 6.3.2.12). Genes: folC (REG_0213, E0WQN7)
  (6S)-5,6,7,8-tetrahydrofolyl-(gamma-L-Glu)(n) + L-glutamate + ATP = (6S)-5,6,7,8-tetrahydrofolyl-(gamma-L-Glu)(n+1) + ADP + phosphate + H(+) [RHEA:10580]
  7,8-dihydropteroate + L-glutamate + ATP = 7,8-dihydrofolate + ADP + phosphate + H(+) [RHEA:23584]
  10-formyltetrahydrofolyl-(gamma-L-Glu)(n) + L-glutamate + ATP = 10-formyltetrahydrofolyl-(gamma-L-Glu)(n+1) + ADP + phosphate + H(+) [RHEA:51904]
  (6R)-5,10-methylenetetrahydrofolyl-(gamma-L-Glu)(n) + L-glutamate + ATP = (6R)-5,10-methylenetetrahydrofolyl-(gamma-L-Glu)(n+1) + ADP + phosphate + H(+) [RHEA:51912]

Sub-pathway: 5,6,7,8-tetrahydrofolate from 7,8-dihydrofolate
Step 1 of 1: dihydrofolate reductase (EC 1.5.1.3). Genes: folA (REG_1334, E0WTH5)
  (6S)-5,6,7,8-tetrahydrofolate + NADP(+) = 7,8-dihydrofolate + NADPH + H(+) [RHEA:15009]

Not placed at a step:
Other members. Genes: folK (REG_1098, E0WSW4)
